Organism: Denitrobacterium detoxificans NPOH1, genome GCF_001643775.1 (Actinomycetota); 1 of 33 orthologous groups of one pathway present.

- RPL40A, Ribosomal protein L40E (COG1552): AAY81_RS02045 (WP_143117364.1, 443 aa)
Not found in this genome: Rpl7Ae (COG1358), RPP1A (COG2058), RPL13 (COG4352), RPL14A (COG2163), RPL15A (COG1632), RPL18A (COG1727), RPL19A (COG2147), RPL20A (COG2157), RPL21A (COG2139), RPL24A (COG2075), RPL30E (COG1911), RPL31A (COG2097), Rpl32e (COG1717), RPL34A (COG2174), Rpl35A (COG2451), RPL43A (COG1997), RPL37A (COG2126), RPL39 (COG2167), RPL42A (COG1631), RPS3A (COG1890), RPS4A (COG1471), RPS6A (COG2125), RPS8A (COG2007), RPS17A (COG1383), RPS19A (COG2238), RPS24A (COG2004), RPS25 (COG4901), RPS26B (COG4830), RPS27ae (COG1998), RPS27A (COG2051), RPS28A (COG2053), RPS30 (COG4919)

Pathway or system: Archaeal ribosomal proteins.
